A KEGG organism pathway
Organism: Aciduliprofundum sp. MAR08-339 (Prokaryotes > Archaea > Thermoplasmatota > Aciduliprofundum)
Derived from the reference map by orthology, which does not show that the pathway is active here.

[Reaction sequence 1 (genes listed for only part of it)]
(1) Glycine + Lipoylprotein <=> [Protein]-S8-aminomethyldihydrolipoyllysine + CO2 (R03425, EC 1.4.4.2). Catalysed by glycine cleavage system P protein (glycine dehydrogenase) subunit 1: AciM339_0362; glycine cleavage system P protein (glycine dehydrogenase) subunit 2: AciM339_0361.
(2) [Protein]-S8-aminomethyldihydrolipoyllysine + Tetrahydrofolate <=> Dihydrolipoylprotein + 5,10-Methylenetetrahydrofolate + Ammonia (R04125, EC 2.1.2.10). Catalysed by glycine cleavage system T protein (aminomethyltransferase): AciM339_0572.
(3) Dihydrolipoylprotein <=> Lipoylprotein. Reaction R03815. No gene is listed for this step.
(4) From the substrate of step 2: Glycine + Tetrahydrofolate => Ammonia + 5,10-Methylenetetrahydrofolate. Glycine + Tetrahydrofolate + NAD+ <=> 5,10-Methylenetetrahydrofolate + Ammonia + CO2 + NADH + H+ (R01221, EC 1.4.1.27). Catalysed by glycine cleavage system P protein (glycine dehydrogenase) subunit 1: AciM339_0362; glycine cleavage system P protein (glycine dehydrogenase) subunit 2: AciM339_0361; glycine cleavage system T protein (aminomethyltransferase): AciM339_0572; glycine cleavage system H protein: AciM339_1281.

[Further reactions]
  [Glycine cleavage system H]-N6-octanoyl-L-lysine <=> Dihydrolipoylprotein (R12691). Catalysed by lipoyl synthase: AciM339_0387; lipoyl synthase: AciM339_0083.
  (R)-Lipoate => Lipoyl-AMP. ATP + (R)-Lipoate <=> Diphosphate + Lipoyl-AMP (R07770, EC 6.3.1.20). Catalysed by lipoate---protein ligase: AciM339_1433, AciM339_1434.
  Octanoic acid => [Lipoyl-carrier protein E2]-N6-octanoyl-L-lysine. ATP + Octanoic acid + Lipoyl-carrier protein E2 <=> [Lipoyl-carrier protein E2]-N6-octanoyl-L-lysine + AMP + Diphosphate (R12429, EC 6.3.1.20). Catalysed by lipoate---protein ligase: AciM339_1433, AciM339_1434.
  (R)-Lipoate => Lipoylprotein. ATP + (R)-Lipoate + Glycine cleavage system H <=> Lipoylprotein + AMP + Diphosphate (R12433, EC 6.3.1.20). Catalysed by lipoate---protein ligase: AciM339_1433, AciM339_1434.
  Dihydrolipoate => Dihydrolipoyl-AMP. ATP + Dihydrolipoate <=> Dihydrolipoyl-AMP + Diphosphate (R12434). Catalysed by lipoate---protein ligase: AciM339_1433, AciM339_1434.
  (R)-Lipoate => Enzyme N6-(lipoyl)lysine. ATP + (R)-Lipoate + Lipoyl-carrier protein E2 <=> Enzyme N6-(lipoyl)lysine + AMP + Diphosphate (R12449, EC 6.3.1.20). Catalysed by lipoate---protein ligase: AciM339_1433, AciM339_1434.

The pathway described above: Lipoic acid metabolism - Aciduliprofundum sp. MAR08-339
KEGG pathway acf00785
Class: Metabolism > Metabolism of cofactors and vitamins

[Modules complete in this genome]
  Pyruvate oxidation, pyruvate => acetyl-CoA (M00307)
